Lipoprotein biosynthesis (diacylglyceryl transfer) in Atlantibacter hermannii NBRC 105704

Class: Protein modification. Proteins placed by automatic annotation (unreviewed entries).

Member: phosphatidylglycerol--prolipoprotein diacylglyceryl transferase (EC 2.5.1.145). Genes: lgt (EH105704_02_04560, H5V0B9)
  L-cysteinyl-[prolipoprotein] + a 1,2-diacyl-sn-glycero-3-phospho-(1'-sn-glycerol) = an S-1,2-diacyl-sn-glyceryl-L-cysteinyl-[prolipoprotein] + sn-glycerol 1-phosphate + H(+) [RHEA:56712]
